Organism: Bermanella marisrubri. Proteins placed by automatic annotation (unreviewed entries).

Member: preQ1 synthase (EC 1.7.1.13). Genes: queF (RED65_09589, Q1N6F8)
  7-aminomethyl-7-carbaguanine + 2 NADP(+) = 7-cyano-7-carbaguanine + 2 NADPH + 3 H(+) [RHEA:13409]
Member: tRNA-guanosine(34) preQ1 transglycosylase (EC 2.4.2.29). Genes: tgt (RED65_12645, Q1MY62)
  7-aminomethyl-7-carbaguanine + guanosine(34) in tRNA = 7-aminomethyl-7-carbaguanosine(34) in tRNA + guanine [RHEA:24104]
Member: S-adenosylmethionine:tRNA ribosyltransferase-isomerase (EC 2.4.99.17). Genes: queA (RED65_12640, Q1MY63)
  7-aminomethyl-7-carbaguanosine(34) in tRNA + S-adenosyl-L-methionine = epoxyqueuosine(34) in tRNA + adenine + L-methionine + 2 H(+) [RHEA:32155]
Member: epoxyqueuosine reductase (EC 1.17.99.6). Genes: queG (RED65_15698, Q1N267)
  epoxyqueuosine(34) in tRNA + AH2 = queuosine(34) in tRNA + A + H2O [RHEA:32159]

Pathway: tRNA-queuosine biosynthesis (trna modification) in Bermanella marisrubri.
